Pathway: Cyanoamino acid metabolism - Melioribacter roseus
KEGG pathway mro00460
Organism: Melioribacter roseus (Prokaryotes > Bacteria > Ignavibacteriota > Melioribacter)
The steps and any description are KEGG's general ones. This genome's genes are matched to them by orthology.
Class: Metabolism > Metabolism of other amino acids

## Reactions
* L-Asparagine => L-Aspartate. L-Asparagine + H2O <=> L-Aspartate + Ammonia (R00485, EC 3.5.1.1). Catalysed by L-asparaginase: MROS_1034; L-asparaginase / beta-aspartyl-peptidase: MROS_1309.
* Dhurrin => (S)-4-Hydroxymandelonitrile. Dhurrin + H2O <=> (S)-4-Hydroxymandelonitrile + beta-D-Glucose (R10035, EC 3.2.1.21). Catalysed by beta-glucosidase: MROS_0754, MROS_1580, MROS_2084, MROS_2204; beta-glucosidase: MROS_0638.
* Glycine <=> L-Serine. 5,10-Methylenetetrahydrofolate + Glycine + H2O <=> Tetrahydrofolate + L-Serine (R00945, EC 2.1.2.1). Catalysed by glycine hydroxymethyltransferase: MROS_0048.
* Prunasin => Mandelonitrile. Prunasin + H2O <=> Mandelonitrile + D-Glucose (R02558, EC 3.2.1.21). Catalysed by beta-glucosidase: MROS_0754, MROS_1580, MROS_2084, MROS_2204; beta-glucosidase: MROS_0638.
* Amygdalin => Prunasin. Prunasin + D-Glucose <=> Amygdalin + H2O (R02985, EC 3.2.1.21). Catalysed by beta-glucosidase: MROS_0754, MROS_1580, MROS_2084, MROS_2204; beta-glucosidase: MROS_0638.
* Lotaustralin => (2R)-2-Hydroxy-2-methylbutanenitrile. Lotaustralin + H2O <=> (2R)-2-Hydroxy-2-methylbutanenitrile + beta-D-Glucose (R10039, EC 3.2.1.21). Catalysed by beta-glucosidase: MROS_0754, MROS_1580, MROS_2084, MROS_2204; beta-glucosidase: MROS_0638.
* Linamarin => Acetone cyanohydrin. Linamarin + H2O <=> Acetone cyanohydrin + beta-D-Glucose (R10040, EC 3.2.1.21). Catalysed by beta-glucosidase: MROS_0754, MROS_1580, MROS_2084, MROS_2204; beta-glucosidase: MROS_0638.
